Cytoskeleton organisation > actin and tubulin folding > Prefoldin co-chaperone complex > component PFD6
Spirodela polyrhiza, MapMan bin assignment (MapMan store resource 545)

Identifier: 20.3.2.6
Parent bin: Cytoskeleton organisation > actin and tubulin folding > Prefoldin co-chaperone complex

Genes assigned to this bin (1):
- spipo25g0004400
